GMP biosynthesis in Alteromonas genovensis

Class: Purine metabolism. Proteins placed by automatic annotation (unreviewed entries).

Sub-pathway: GMP from XMP (L-Gln route)
Step 1 of 1: GMP synthase (glutamine-hydrolyzing) (EC 6.3.5.2). Genes: guaA (GTQ48_02320, A0A6N9TD27)
  XMP + L-glutamine + ATP + H2O = GMP + L-glutamate + AMP + diphosphate + 2 H(+) [RHEA:11680]
